One subsystem of AGORA2 Dorea longicatena ERR1204063, a genome-scale metabolic model of Dorea longicatena ERR1204063, version 2.01: 3 reactions and 5 genes.

reaction | equation | compartment | EC | gene rule | PMID
biotin-carboxyl-carrier-protein:carbon-dioxide ligase (ADP-forming) | Holocarboxylase (biotin covalent bound to Lys residue of apoC) + ATP + Bicarbonate → ADP + Carboxybiotin-carboxyl-carrier protein + H+ + phosphate | cytosol | - | ERR1204063.contigs.RAST.CDS.397 and ERR1204063.contigs.RAST.CDS.2744 and unknown gene and ERR1204063.contigs.RAST.CDS.2742 | -
dethiobiotin synthase | ATP + CO2 + 7,8-Diaminononanoate → ADP + Dethiobiotin + 3 H+ + phosphate | cytosol | 6.3.3.3 | ERR1204063.contigs.RAST.CDS.714 | -
Biotin synthase | S-Adenosyl-L-methionine + Dethiobiotin + Sulfur → Biotin + 5-Deoxyadenosine + H+ + L-methionine | cytosol | 2.8.1.6 | ERR1204063.contigs.RAST.CDS.1277 | -

Subsystem: Biotin metabolism